Subunit: DTYMK
Organism: Homo sapiens

Predicted complexes listed under this subunit:
- DTYMK, CCDC127 [hu.MAP3]